anthocyanidin modification (Arabidopsis)

Organism: Zea mays CML103
Source: MaizeGDB_E2P2_CML103 E2P2 pathway table (computationally predicted pathway/genome database)

Identifier: PWY-7450
Synonyms: Arabidopsis anthocyanin A11 biosynthesis
Pathway class: Anthocyanin Biosynthesis
Linked pathways: cyanidin -> anthocyanin biosynthesis
Evidence in the reference record: experimental
References: PMID 20035037, 11830144, 15807784, 21899608, 17425720, 17292360, 17600138, 23298714

Summary (from the reference record of this pathway):
The phenylpropanoid biosynthesis (see phenylpropanoid biosynthesis, initial reactions, phenylpropanoid biosynthesis) generates a multitude of compounds involved in structural integrity, plant defense and interactions with the biotic and abiotic environment [PMID 20035037]. It is also the gateway to a number of phenylpropanoid derivatives, for instance flavonoids which fulfill important roles in the reproduction and survival of plants. The model plant Arabidopsis thaliana represents the most thoroughly researched plant in terms of elucidating the biosynthetic routes, enzymes, encoding genes and regulatory aspects of the diverse compound classes originating from the basic phenylpropanoids. Descendants of this compounds, e.g. simple anthocyanins are often further modified by sequential hydroxylation, methylation, glucosylation and acylation which often results in complex anthocyanin structures such as the main anthocyanin found in Arabidopsis, i.e. -O-(2 [PMID 11830144]. Such modifications are discussed as metabolic events which may alter light-absorption properties, stabilize pigments, effect water solubility, lower enzymatic degradation and enhance their bioavailability in diet. The pathway depicted above describes the biosynthetic route of this compound also referred to as A11 according to the classification of [PMID 15807784]. Although the various steps leading to A11 have been enzymatically characterized and the reaction sequence is supported by experimental data certain modifications may still occur in a different order, for instance the xylosylation [PMID 21899608] or early acylation [PMID 17425720] of cyanidin-3-O-β-D-glucoside which is illustrated by the fork in the pathway which eventually merges into the formation of -O-xylosyl) 6. Nevertheless, in general the biosynthetic route to A11 is thought to proceed in a defined order rather than in a network of reactions [PMID 17425720]. Oftentimes enzymes catalyzing modification steps in secondary metabolism are characterized by broad substrate specificity and may not be identifiable through sequence homology which requires variegated approaches including transcriptomics and metabolomics analyses [PMID 17425720, 15807784, 17292360, 15908604]. The xylosylation at C-2" and the coumaryolation at C-6" appear to be the first modifications of cyanidin-3-O-β-D-glucoside because cyanidin 3,5-di-O-β-D-glucoside is not a suitable acceptor for the corresponding cyanidin 2"-xylosyltransferase [PMID 21899608] and cyanidin 6"-coumaroyltransferase [PMID 17425720]. Following the 5-O-glucosylation of -O-xylosyl) 6 [PMID 15807784] malonysation of the 5-Oglucose moiety is next because the cyanidin 5-O-glucoside 6"-O-malonyltransferase (5MaT) does not accept more advanced modified cyanide where the coumaroyl group has been further glucosylated [PMID 17292360]. In vivo experiments with Arabidopsis mutants with a knocked out serine carboxypeptidase-like (SCPL) enzyme that catalyzes sinapoylation indicate that this is the second to last step in the A11 formation [PMID 17600138] which biosynthesis is finalized by an acylglucose dependent anthocyanin glucosyltransferase [PMID 23298714].

Steps:
1. cyanidin + UDP-α-D-glucose => cyanidin-3-O-β-D-glucoside + UDP + H+ (EC 2.4.1.115; RXN1F-775)
   enzyme: anthocyanidin 3-O-glucosyltransferase, encoded by Zm00021ab108290, Zm00021ab175410, Zm00021ab199390, Zm00021ab327890, Zm00021ab380440
2. cyanidin-3-O-β-D-glucoside + UDP-α-D-xylose => cyanidin 3-O-β-D-sambubioside + UDP + H+ (EC 2.4.2.51; RXN-15326)
   no enzyme is linked to this step in the database
3. cyanidin 3-O-β-D-sambubioside + (E)-4-coumaroyl-CoA + H+ => cyanidin 3-O-β-D-(p-coumaroyl)-sambubioside + coenzyme A (EC 2.3.1; RXN-15329)
   no enzyme is linked to this step in the database
4. cyanidin-3-O-β-D-glucoside + (E)-4-coumaroyl-CoA => cyanidin 3-O-β-D-p-coumaroylglucoside + coenzyme A (EC 2.3.1; RXN-15327)
   no enzyme is linked to this step in the database
   follows step 1
5. cyanidin 3-O-β-D-p-coumaroylglucoside + UDP-α-D-xylose => cyanidin 3-O-β-D-(p-coumaroyl)-sambubioside + UDP (EC 2.4.2; RXN-15328)
   no enzyme is linked to this step in the database
6. cyanidin 3-O-β-D-(p-coumaroyl)-sambubioside + UDP-α-D-glucose => cyanidin 3-O-[2"-O-(xylosyl)-6"-O-(p-coumaroyl) glucoside] 5-O-glucoside + UDP (EC 2.4.1; RXN-15330)
   no enzyme is linked to this step in the database
   follows step 3
7. cyanidin 3-O-[2"-O-(xylosyl)-6"-O-(p-coumaroyl) glucoside] 5-O-glucoside + malonyl-CoA + H+ => cyanidin 3-O-[2"-O-(xylosyl)-6"-O-(p-coumaroyl) glucoside] 5-O-malonylglucoside + coenzyme A (EC 2.3.1; RXN-15331)
   no enzyme is linked to this step in the database
8. cyanidin 3-O-[2"-O-(xylosyl)-6"-O-(p-coumaroyl) glucoside] 5-O-malonylglucoside + 1-O-sinapoyl-β-D-glucose => cyanidin 3-O-[2"-O-(2"'-O-(sinapoyl) xylosyl) 6"-O-(p-coumaroyl) glucoside] 5-O-[6""-O-(malonyl) glucoside + D-glucopyranose (EC 2.3.1; RXN-15332)
   no enzyme is linked to this step in the database
9. cyanidin 3-O-[2"-O-(2"'-O-(sinapoyl) xylosyl) 6"-O-(p-coumaroyl) glucoside] 5-O-[6""-O-(malonyl) glucoside + 1-O-sinapoyl-β-D-glucose => cyanidin 3-O-[2"-O-(2"'-O-(sinapoyl) xylosyl) 6"-O-(p-O-(glucosyl)-p-coumaroyl) glucoside] 5-O-[6""-O-(malonyl) glucoside + sinapate + H+ (EC 2.4.1; RXN-15333)
   no enzyme is linked to this step in the database

Genes (5): Zm00021ab108290, Zm00021ab175410, Zm00021ab199390, Zm00021ab327890, Zm00021ab380440
